Methylglyoxal degradation in Nitrosomonas cryotolerans ATCC 49181

Class: Secondary metabolite metabolism. Proteins placed by automatic annotation (unreviewed entries).

Sub-pathway: (R)-lactate from methylglyoxal
Step 2 of 2: hydroxyacylglutathione hydrolase (EC 3.1.2.6). Genes: gloB (SAMN02743940_1975, A0A1N6IPW0)
  an S-(2-hydroxyacyl)glutathione + H2O = a 2-hydroxy carboxylate + glutathione + H(+) [RHEA:21864]
